# External stimuli response > pathogen > pattern-triggered immunity (PTI) network > fungal elicitor response > protein kinase (PBL27/RLCK185)

Organism: Populus trichocarpa
Source: MapMan bin assignment (PLAZA 5.0)

Genes assigned to this bin (7):
- LOC7469781 (probable serine/threonine-protein kinase PBL7)
- LOC7475382 (serine/threonine-protein kinase PBL27)
- LOC7481198 (serine/threonine-protein kinase PBS1)
- LOC7454265 (serine/threonine-protein kinase PBL27-like)
- LOC18100251 (probable serine/threonine-protein kinase PBL7)
- LOC7489617 (probable serine/threonine-protein kinase PBL7)
- LOC7460572 (serine/threonine-protein kinase PBS1)

Identifier: 26.9.1.2.3
Parent bin: External stimuli response > pathogen > pattern-triggered immunity (PTI) network > fungal elicitor response
